Organism: Paraburkholderia franconis. Proteins placed by automatic annotation (unreviewed entries).

Member: carnitine 3-dehydrogenase (EC 1.1.1.108). Genes: GCT13_29415 (A0A7X1TIY0)
  carnitine + NAD(+) = 3-dehydrocarnitine + NADH + H(+) [RHEA:19265]

Pathway: carnitine metabolism (amine and polyamine metabolism) in Paraburkholderia franconis.
